Organism: Tateyamaria omphalii. Proteins placed by automatic annotation (unreviewed entries).

Sub-pathway: isocitrate from oxaloacetate
Step 1 of 2: citrate synthase (unknown stereospecificity) (EC 2.3.3.16); citrate (Si)-synthase (EC 2.3.3.1). Genes: BWR18_08335 (A0A1P8N0I5)
  oxaloacetate + acetyl-CoA + H2O = citrate + CoA + H(+) [RHEA:16845]
Step 2 of 2: aconitate hydratase (EC 4.2.1.3); 2-methylisocitrate dehydratase (EC 4.2.1.99). Genes: BWR18_02180 (A0A1P8MRC6)
  citrate = D-threo-isocitrate [RHEA:10336]
  (2S,3R)-3-hydroxybutane-1,2,3-tricarboxylate = 2-methyl-cis-aconitate + H2O [RHEA:17941]

Sub-pathway: succinate from succinyl-CoA (ligase route)
Step 1 of 1: succinate--CoA ligase (ADP-forming) (EC 6.2.1.5); succinate--CoA ligase (GDP-forming) (EC 6.2.1.4). Genes: sucD (BWR18_00970, A0A1P8MR23)
  succinate + ATP + CoA = succinyl-CoA + ADP + phosphate [RHEA:17661]
  GTP + succinate + CoA = succinyl-CoA + GDP + phosphate [RHEA:22120]
Step 1 of 1: succinate--CoA ligase (ADP-forming) (EC 6.2.1.5); succinate--CoA ligase (GDP-forming) (EC 6.2.1.4); malate--CoA ligase (EC 6.2.1.9). Genes: sucC (BWR18_00990, A0A1P8MR14)
  succinate + ATP + CoA = succinyl-CoA + ADP + phosphate [RHEA:17661]
  GTP + succinate + CoA = succinyl-CoA + GDP + phosphate [RHEA:22120]
  (S)-malate + ATP + CoA = (S)-malyl-CoA + ADP + phosphate [RHEA:26193]

Sub-pathway: fumarate from succinate (eukaryal route)
Step 1 of 1: succinate dehydrogenase (EC 1.3.5.1). Genes: BWR18_01065 (A0A1P8MQU6), BWR18_01080 (A0A1P8MR44)
  a quinone + succinate = fumarate + a quinol [RHEA:40523]

Sub-pathway: (S)-malate from fumarate
Step 1 of 1: fumarate hydratase (EC 4.2.1.2). Genes: fumC (BWR18_06710, A0A1P8MTN3)
  (S)-malate = fumarate + H2O [RHEA:12460]

Not placed at a step:
Other members. Genes: BWR18_01060 (A0A1P8MQU5), BWR18_17195 (A0A1P8MYR3), BWR18_16995 (A0A1P8MYR7)

Pathway: tricarboxylic acid cycle (carbohydrate metabolism) in Tateyamaria omphalii.
